Organism: Homo sapiens
Evidence: text mining, prediction, high-throughput screens or automatic expansion of pathway diagrams; not curated as such by hand

Text-mined or predicted regulation:
Transcription factors without a cited paper, each regulates transcription of [this gene product]: HNF4A [PAZAR, DoRothEA confidence D]

Target: LCE2D
Identifier: Q5TA82
Protein name: Late cornified envelope protein 2D